Galactose metabolism in unclassified Roseburia (metagenomic species pangenome msp_1711)
Subsystem of Gut microbiome atlas model msp_1711, a genome-scale metabolic model of unclassified Roseburia (metagenomic species pangenome msp_1711). It holds 12 reactions.
The model file names no subsystems; reactions are grouped by the subsystem or pathway that their identifiers have in BiGG, VMH, KEGG or MetaCyc, so a group may be only a fragment of its pathway.

reaction | equation | compartment | EC | gene rule | PMID
UDPglucose 4-epimerase | UDP-glucose ⇌ UDP-galactose | cytosol | 5.1.3.2 | - | -
UDPglucose:alpha-D-galactose-1-phosphate uridylyltransferase | UDP-glucose + D-Galactose 1-phosphate ⇌ UDP-galactose + Glucose-1-phosphate | cytosol | 2.7.7.12 | - | -
Galactosylglycerol galactohydrolase | H2O + Galactosylglycerol → Glycerol + Galactose | cytosol | 3.2.1.22 | - | -
1-alpha-D-Galactosyl-myo-inositol galactohydrolase | H2O + Galactinol → Galactose + L-Inositol | cytosol | 3.2.1.22 | - | -
Epimelibiose galactohydrolase | H2O + Epimelibiose → Galactose + D-Mannose | cytosol | 3.2.1.22 | - | -
Melibiitol galactohydrolase | H2O + Melibiitol → Galactose + Sorbitol | cytosol | 3.2.1.22 | - | -
ATP:D-tagatose-6-phosphate 1-phosphotransferase | ATP + D-Tagatose 6-phosphate → ADP + D-Tagatose 1,6-biphosphate | cytosol | 2.7.1.11, 2.7.1.144, 2.7.1.145, 2.7.1.56 | - | -
a-galactosidase (stachyose) | H2O + Stachyose → Galactose + Melitose | cytosol | 3.2.1.22 | - | -
Raffinose galactohydrolase | H2O + Melitose → Sucrose + Galactose | cytosol | 3.2.1.22 | - | -
alpha-D-Glucoside glucohydrolase | H2O + Sucrose → D-Glucose + D-Fructose | cytosol | 3.2.1.20, 3.2.1.26, 3.2.1.48 | - | -
rxn03838 | H2O + Manninotriose → Galactose + Melibiose | cytosol | 3.2.1.22 | - | -
alpha-D-Glucoside glucohydrolase | H2O + Melibiose → D-Glucose + Galactose | cytosol | 3.2.1.20, 3.2.1.22 | - | -